Alpha-ribazole biosynthesis in Pseudomonas mucidolens

Class: Nucleoside biosynthesis. Proteins placed by automatic annotation (unreviewed entries).

Sub-pathway: alpha-ribazole from 5,6-dimethylbenzimidazole
Step 1 of 2: nicotinate-nucleotide--dimethylbenzimidazole phosphoribosyltransferase (EC 2.4.2.21). Genes: cobT (SAMN05216202_0712, A0A1H2LYT2)
  5,6-dimethylbenzimidazole + nicotinate beta-D-ribonucleotide = alpha-ribazole 5'-phosphate + nicotinate + H(+) [RHEA:11196]
